Hydrogen sulfide biosynthesis in Arsukibacterium ikkense

Class: Sulfur metabolism. Proteins placed by automatic annotation (unreviewed entries).

Sub-pathway: sulfite from sulfate
Step 1 of 3: sulfate adenylyltransferase (EC 2.7.7.4). Genes: cysN (WG68_03220, A0A0M2V944), cysD (WG68_03225, A0A0M2VBV0)
  sulfate + ATP + H(+) = adenosine 5'-phosphosulfate + diphosphate [RHEA:18133]
Step 2 of 3: adenylyl-sulfate kinase (EC 2.7.1.25). Genes: cysC (WG68_03210, A0A0M2V7X5)
  adenosine 5'-phosphosulfate + ATP = 3'-phosphoadenylyl sulfate + ADP + H(+) [RHEA:24152]
Step 3 of 3: phosphoadenylyl-sulfate reductase (thioredoxin) (EC 1.8.4.8). Genes: cysH (WG68_12070, A0A0M2V2U2)
  [thioredoxin]-disulfide + sulfite + adenosine 3',5'-bisphosphate + 2 H(+) = [thioredoxin]-dithiol + 3'-phosphoadenylyl sulfate [RHEA:11724]

Sub-pathway: hydrogen sulfide from sulfite (NADPH route)
Step 1 of 1: assimilatory sulfite reductase (NADPH) (EC 1.8.1.2). Genes: WG68_12080 (A0A0M2V436), cysI (WG68_12075, A0A0M2V7N2)
  hydrogen sulfide + 3 NADP(+) + 3 H2O = sulfite + 3 NADPH + 4 H(+) [RHEA:13801]
